Pathway: Nucleotide excision repair - Domibacillus sp. DTU_2020_1001157_1_SI_ALB_TIR_016
KEGG pathway dom03420
Organism: Domibacillus sp. DTU_2020_1001157_1_SI_ALB_TIR_016 (Prokaryotes > Bacteria > Bacilli > Domibacillus)
The steps and any description are KEGG's general ones. This genome's genes are matched to them by orthology.
Class: Genetic Information Processing > Replication and repair

Nucleotide excision repair (NER) is a mechanism to recognize and repair bulky DNA damage caused by compounds, environmental carcinogens, and exposure to UV-light. In humans hereditary defects in the NER pathway are linked to at least three diseases: xeroderma pigmentosum (XP), Cockayne syndrome (CS), and trichothiodystrophy (TTD). The repair of damaged DNA involves at least 30 polypeptides within two different sub-pathways of NER known as transcription-coupled repair (TCR-NER) and global genome repair (GGR-NER). TCR refers to the expedited repair of lesions located in the actively transcribed strand of genes by RNA polymerase II (RNAP II). In GGR-NER the first step of damage recognition involves XPC-hHR23B complex together with XPE complex (in prokaryotes, uvrAB complex). The following steps of GGR-NER and TCR-NER are similar.

Genes:
  ligA (RRU94_22865): NAD-dependent DNA ligase LigA [K01972; EC 6.5.1.2]
  polA (RRU94_13370): DNA polymerase I [K02335; EC 2.7.7.7]
  helD (RRU94_09330): RNA polymerase recycling motor HelD [K03657; EC 5.6.2.4]
  pcrA (RRU94_22870): DNA helicase PcrA [K03657; EC 5.6.2.4]
  uvrA (RRU94_11110): excinuclease ABC subunit A [K03701]
  uvrB (RRU94_11105): excinuclease ABC subunit B [K03702]
  uvrC (RRU94_13515): excinuclease ABC subunit C [K03703]
  mfd (RRU94_08190): transcription-repair coupling factor [K03723; EC 5.6.2.4]
